EMBL GEMs Rhodospirillum rubrum ATCC 11170: Lysine metabolism
Organism: Rhodospirillum rubrum ATCC 11170
16 reactions and 9 genes.
The model file names no subsystems; reactions are grouped by the subsystem or pathway that their identifiers have in BiGG, VMH, KEGG or MetaCyc, so a group may be only a fragment of its pathway.

1. Lysine oxygenase, EC 1.13.12.2
   L-Lysine + O2 -> CO2 + H+ + H2O + 5-Aminopentanamide  (cytosol)

2. APENTAMAH, EC 3.5.1.30
   H2O + 5-Aminopentanamide -> 5-Aminopentanoate + Ammonia  (cytosol)

3. 5-aminopentanoate:2-oxoglutarate aminotransferase, EC 2.6.1.48
   2-Oxoglutarate + 5-Aminopentanoate <-> L-Glutamate + 5-Oxopentanoate  (cytosol)

4. 2 aminoadipate transaminase, EC 2.6.1.39
   L-Glutamate + 2 Oxoadipate <-> 2-Oxoglutarate + L 2 Aminoadipate  (cytosol)

5. Glutarate-semialdehyde:NAD+ oxidoreductase, EC 1.2.1.20
   H2O + NAD+ + 5-Oxopentanoate -> 2 H+ + NADH + Glutarate  (cytosol)
   Genes: YP_425226.1 or YP_425554.1 or YP_426608.1

6. Glutaryl-CoA synthetase, EC 6.2.1.6
   ATP + CoA + Glutarate -> ADP + Phosphate + Glutaryl-CoA  (cytosol)
   Genes: YP_426300.1

7. Glutaryl-CoA dehydrogenase (citosol), EC 1.3.99.7
   FAD + H+ + Glutaryl-CoA -> Crotonoyl-CoA + CO2 + FADH2  (cytosol)
   Genes: YP_427092.1

8. Lysine racemase, EC 5.1.1.9
   L-Lysine <-> D-Lysine  (cytosol)

9. D Lysinepyruvate aminotransferase
   Pyruvate + D-Lysine <-> D-Alanine + 6-Amino-2-oxohexanoate  (cytosol)

10. PPD2CSPp spontaneous cyclization reaction
   6-Amino-2-oxohexanoate <-> H2O + Delta1-Piperideine-2-carboxylate  (cytosol)

11. L PipecolateNADP 2 oxidoreductase, EC 1.5.1.21
   H+ + NADPH + Delta1-Piperideine-2-carboxylate -> NADP+ + L-Pipecolate  (cytosol)

12. L Pipecolateoxygen 1 6 oxidoreductase, EC 1.5.3.7
   O2 + L-Pipecolate -> H+ + Hydrogen peroxide + 2,3,4,5-Tetrahydropyridine-2-carboxylate  (cytosol)
   Genes: YP_427958.1

13. AAPSAS, EC 1.2.1.31, 1.4.1.18
   H+ + H2O + 2,3,4,5-Tetrahydropyridine-2-carboxylate <-> L 2 Aminoadipate 6 semialdehyde  (cytosol)

14. L-aminoadipate-semialdehyde dehydrogenase (NADH), EC 1.2.1.31
   H2O + NAD+ + L 2 Aminoadipate 6 semialdehyde -> 2 H+ + NADH + L 2 Aminoadipate  (cytosol)
   Genes: YP_425377.1

15. 2 Oxoadipatelipoamde 2 oxidoreductase decarboxylating and acceptor succinylating, EC 1.2.4.2
   H+ + 2 Oxoadipate + Lipoamide -> CO2 + S-Glutaryldihydrolipoamide  (cytosol)
   Genes: YP_426302.1

16. Glutaryl CoAdihydrolipoamide S succinyltransferase, EC 2.3.1.61
   CoA + S-Glutaryldihydrolipoamide -> Dihydrolipoamide + Glutaryl-CoA  (cytosol)
   Genes: YP_426301.2